Organism: Marchantia polymorpha
Source: MpolymorphaCyc enzyme list, placed on PMN pathways by enzyme name (computationally predicted pathway/genome database)

Reaction steps:
1. D-glucopyranose 6-phosphate <=> α-D-glucopyranose 1-phosphate (EC 5.4.2.2)
   enzyme: phosphoglucomutase, encoded by Mapoly0048s0016, Mapoly0011s0106, Mapoly0202s0014
2. α-D-glucopyranose 1-phosphate + UTP + H+ <=> UDP-α-D-glucose + diphosphate (EC 2.7.7.64, 2.7.7.9)
   no enzyme is linked to this step in the database

Genes (3): Mapoly0048s0016, Mapoly0011s0106, Mapoly0202s0014

The pathway described above is: UDP-α-D-glucose biosynthesis I

Identifier: PWY-7343
Synonyms: UDP-D-glucose biosynthesis
Pathway class: UDP-sugar Biosynthesis
Part of: sucrose biosynthesis I (from photosynthesis)
Evidence in the reference record: experimental

Summary (from the reference record of this pathway):
D-glucose is an extremely abundant monosaccharide that is used as an energy source in most organisms, from bacteria to humans. In humans D-glucose is the key source of energy, through aerobic respiration, but other organisms can also metabolize glucose by anaerobic respiration and fermentation. D-Glucose is also used as a precursor for the synthesis of several important substances, such as cellulose and chitin. Many organisms store glucose as an energy and carbon reserve in the form of polymers such as starch and glycogen. In addition, D-glucose is often added onto certain proteins and lipids through glycosylation, which is often critical for their functioning. The form of D-glucose used in biosynthesis is the activated sugar-nucleotide form, and usually the UDP-derived form UDP-α-D-glucose. This common activated form of glucose participates in a variety of enzymatic reactions in the cell, including the synthesis of many polysaccharaides (such as glycogen, starch, laminarin and cellulose), disaccharides (such as sucrose and α,α-trehalose) and a very large number of β-glucosides. It is also the starting molecule for the synthesis of many modified sugars that participate in the synthesis of surface polysaccharides such as the O-antigens of Gram-negative bacteria and the S-layer of Gram-positive bacteria (see superpathway of UDP-glucose-derived O-antigen building blocks biosynthesis). UDP-α-D-glucose can be converted by the enzyme EC 5.1.3.2, UDP-glucose 4-epimerase into UDP-α-D-galactose, which is a precursor for many polysaccharides on its own. It has been suggested that UDP-D-glucose can also act as an extracellular signaling molecule [PMID 12695547].
